A KEGG organism pathway
Organism: Alexandromys fortis (reed vole) (Eukaryotes > Animals > Mammals > Rodents)
Genes are placed on KEGG's reference pathway by orthology. The organism may not use every step.

[Interactions and regulation (reference wiring, genes placed by orthology)]
- Dopamine activates Drd1.
- Amfetamine (INN) inhibits Maoa/Maob.
- Prkca/Prkcb/Prkcg activates Slc6a3.
- Slc6a3 binds Stx1a.
- L-Glutamate activates Grin1 group (Grin1, Grin2a, Grin2b, Grin2c, Grin2d, Grin3a, Grin3b) and Gria1 group (Gria1, Gria2, Gria3, Gria4).
- Calcium cation binds Calm3 group (Calm3, Calm2, Calm1, Calml4, 126506775 [CALM], 126506795 [CALM]).
- Calm3 group activates Camk2g group (Camk2g, Camk2b, Camk2d, Camk2a, Camk4).
- Camk2g group activates Creb1 group (Creb1, Atf2, Atf4, Creb3l4, Creb3l3, Creb3l1, Creb3l2, Creb3, Creb5, Atf6b).
- Creb1 group induces expression of Pdyn, Arc and Fos.
- Amfetamine (INN) activates Th.
- Amfetamine (INN) activates Camk2b group (Camk2g, Camk2b, Camk2d, Camk2a).
- Camk2b group activates Slc6a3.
- Drd1 activates 126508019 [GNAS]/126508023 [GNAS].
- 126508019 [GNAS]/126508023 [GNAS] activates Adcy5.
- Adcy5 activates 3',5'-Cyclic AMP.
- 3',5'-Cyclic AMP activates Prkaca/Prkacb/126512697 [PKA].
- Prkaca/Prkacb/126512697 [PKA] activates Gria1 group, Grin1 group and Cacna1c/Cacna1d by phosphorylation.
- Ppp1r1b inhibits Ppp1cb group (Ppp1cb, Ppp1ca, Ppp1cc, 126488330 [PPP1C], 126488640 [PPP1C]).
- Ppp1cb group inhibits Creb1 group by dephosphorylation.
- Calm3 group activates Ppp3ca group (Ppp3ca, Ppp3cb, Ppp3r1, Ppp3r2).
- Creb1 group induces expression of Fosb.
- Fosb binds Jun, Sirt1 and Hdac2/Hdac1/126513557 [HDAC1_2].
- Fosb represses expression of Fos.
- Sirt1 represses expression of Fos.
- Hdac2/Hdac1/126513557 [HDAC1_2] represses expression of Fos.

[Genes]
- Creb3l4 (126486506): cyclic AMP-responsive element-binding protein 3-like protein 4 isoform X1 [K09048]
- Gria3 (126486565): glutamate receptor 3 [K05199]
- Atf2 (126487367): cyclic AMP-dependent transcription factor ATF-2 isoform X1 [K04450]
- Prkaca (126487741): cAMP-dependent protein kinase catalytic subunit alpha [K04345; EC 2.7.11.11]
- Grin2d (126488040): glutamate receptor ionotropic, NMDA 2D [K05212]
- 126488330: serine/threonine-protein phosphatase PP1-alpha catalytic subunit-like [K06269; EC 3.1.3.16]
- 126488640: serine/threonine-protein phosphatase PP1-alpha catalytic subunit-like [K06269; EC 3.1.3.16]
- Grin2b (126489172): glutamate receptor ionotropic, NMDA 2B [K05210]
- Creb3l3 (126489302): cyclic AMP-responsive element-binding protein 3-like protein 3 [K09048]
- Grin3b (126489344): glutamate receptor ionotropic, NMDA 3B [K05214]
- Creb3l1 (126489793): cyclic AMP-responsive element-binding protein 3-like protein 1 isoform X1 [K09048]
- Fosb (126491001): protein FosB isoform X1 [K09029]
- Ppp3ca (126491266): protein phosphatase 3 catalytic subunit alpha [K04348; EC 3.1.3.16]
- Slc18a1 (126491341): MFS transporter, DHA1 family, solute carrier family 18 (vesicular amine transporter), member A1/2 [K08155]
- Ppp3cb (126491367): serine/threonine-protein phosphatase 2B catalytic subunit beta isoform isoform X1 [K04348; EC 3.1.3.16]
- Camk2g (126491386): calcium/calmodulin-dependent protein kinase type II subunit gamma isoform X1 [K04515; EC 2.7.11.17]
- Gria4 (126491718): glutamate receptor 4 [K05200]
- Stx1a (126492733): syntaxin-1A isoform X1 [K04560]
- Prkcg (126493096): protein kinase C gamma type [K19663; EC 2.7.11.13]
- Ppp1cb (126494310): serine/threonine-protein phosphatase PP1-beta catalytic subunit [K06269; EC 3.1.3.16]
- Calm3 (126494792): calmodulin-3 [K02183]
- Atf6b (126495200): cyclic AMP-dependent transcription factor ATF-6 beta [K09049]
- Pdyn (126496125): proenkephalin-B [K15840]
- Camk4 (126497098): calcium/calmodulin-dependent protein kinase type IV [K05869; EC 2.7.11.17]
- Jun (126497948): transcription factor Jun [K04448]
- Th (126498125): tyrosine 3-monooxygenase [K00501; EC 1.14.16.2]
- Grin2a (126498437): glutamate receptor ionotropic, NMDA 2A [K05209]
- Ppp1ca (126498518): serine/threonine-protein phosphatase PP1-alpha catalytic subunit [K06269; EC 3.1.3.16]
- Hdac2 (126499016): histone deacetylase 2 [K06067; EC 3.5.1.98]
- Grin2c (126500346): glutamate receptor ionotropic, NMDA 2C [K05211]
- Ppp3r1 (126500819): serine/threonine-protein phosphatase 2B regulatory subunit [K06268]
- Sirt1 (126500845): NAD-dependent protein deacetylase sirtuin-1 isoform X1 [K11411; EC 2.3.1.286]
- Ddc (126500922): aromatic-L-amino-acid decarboxylase [K01593; EC 4.1.1.28, 4.1.1.105]
- Camk2b (126500968): calcium/calmodulin-dependent protein kinase type II subunit beta isoform X1 [K04515; EC 2.7.11.17]
- Camk2d (126501684): calcium/calmodulin-dependent protein kinase type II subunit delta isoform X1 [K04515; EC 2.7.11.17]
- Prkcb (126502354): protein kinase C beta type isoform X1 [K19662; EC 2.7.11.13]
- Drd1 (126502682): dopamine receptor D1 [K04144]
- Arc (126503427): activity-regulated cytoskeleton-associated protein [K15867]
- Slc18a2 (126503460): MFS transporter, DHA1 family, solute carrier family 18 (vesicular amine transporter), member A1/2 [K08155]
- Slc6a3 (126503802): solute carrier family 6 (neurotransmitter transporter, dopamine) member 3 [K05036]
- Calm2 (126504141): calmodulin-2 [K02183]
- Creb3l2 (126505257): cyclic AMP-responsive element-binding protein 3-like protein 2 isoform X1 [K09048]
- Cacna1c (126505446): voltage-dependent calcium channel L type alpha-1C [K04850]
- 126506775: calmodulin-like protein 3 [K02183]
- 126506795: calmodulin-4-like isoform X1 [K02183]
- Calm1 (126507242): calmodulin-1 [K02183]
- Hdac1 (126507378): histone deacetylase 1 isoform X1 [K06067; EC 3.5.1.98]
- Calml4 (126507402): calmodulin-like protein 4 isoform X1 [K02183]
- 126508019: guanine nucleotide-binding protein G(s) subunit alpha [K04632]
- 126508023: guanine nucleotide-binding protein G(s) subunit alpha [K04632]
- Creb1 (126508777): cyclic AMP-responsive element-binding protein 1 isoform X1 [K05870]
- Grin1 (126509261): glutamate receptor ionotropic, NMDA 1 [K05208]
- Creb5 (126509567): cyclic AMP-responsive element-binding protein 5 isoform X1 [K09047]
- Creb3 (126509830): cyclic AMP-responsive element-binding protein 3 [K09048]
- Grin3a (126509906): glutamate receptor ionotropic, NMDA 3A [K05213]
- Ppp3r2 (126509907): serine/threonine-protein phosphatase 2B regulatory subunit [K06268]
- Ppp1r1b (126510543): protein phosphatase 1 regulatory subunit 1B [K15494]
- Gria1 (126510905): glutamate receptor 1 [K05197]
- Camk2a (126511114): calcium/calmodulin-dependent protein kinase type II subunit alpha isoform X1 [K04515; EC 2.7.11.17]
- Cacna1d (126511130): voltage-dependent calcium channel L type alpha-1D [K04851]
- Gria2 (126511550): glutamate receptor 2 [K05198]
- Ppp1cc (126511688): serine/threonine-protein phosphatase PP1-gamma catalytic subunit isoform X1 [K06269; EC 3.1.3.16]
- Adcy5 (126512151): adenylate cyclase type 5 [K08045; EC 4.6.1.1]
- Prkacb (126512376): cAMP-dependent protein kinase catalytic subunit beta isoform X1 [K04345; EC 2.7.11.11]
- 126512697: cAMP-dependent protein kinase catalytic subunit alpha-like [K04345; EC 2.7.11.11]
- Maoa (126512830): amine oxidase [flavin-containing] A [K00274; EC 1.4.3.4]
- Maob (126512832): amine oxidase [flavin-containing] B [K00274; EC 1.4.3.4]
- 126513557: histone deacetylase 1-like [K06067; EC 3.5.1.98]
- Prkca (126514970): protein kinase C alpha type [K02677; EC 2.7.11.13]
- Fos (126515189): protein c-Fos [K04379]
- Atf4 (126515727): cyclic AMP-dependent transcription factor ATF-4 [K04374]

[Compounds on the reference map, across all species]
L-Glutamate; Hydrogen peroxide; Calcium cation; L-Tyrosine; 3,4-Dihydroxy-L-phenylalanine; 3',5'-Cyclic AMP; 3,4-Dihydroxyphenylacetate; Sodium cation; Dopamine

This pathway is Amphetamine addiction - Alexandromys fortis (reed vole).
KEGG pathway mfot05031
Class: Human Diseases > Substance dependence

Amphetamine is a psychostimulant drug that exerts persistent addictive effects. Most addictive drugs increase extracellular concentrations of dopamine (DA) in nucleus accumbens (NAc) and medial prefrontal cortex (mPFC), projection areas of mesocorticolimbic DA neurons and key components of the "brain reward circuit". Amphetamine achieves this elevation in extracellular levels of DA by promoting efflux from synaptic terminals. Acute administration of amphetamine induces phosphorylation of cAMP response element-binding protein (CREB) and expression of a number of immediate early genes (IEGs), such as c-fos. The IEGs is likely to initiate downstream molecular events, which may have important roles in the induction and maintenance of addictive states. Chronic exposure to amphetamine induces a unique transcription factor delta FosB, which plays an essential role in long-term adaptive changes in the brain.

[Related pathways]
- Dopaminergic synapse
